Organism: Vanilla planifolia
Source: MapMan bin assignment (PLAZA 5.0)

Genes assigned to this bin (2):
- HPP92_005075
- HPP92_005051

MapMan bin: RNA processing > messenger ribonucleoparticle (mRNP) export > TREX/THO mRNP trafficking complex > THO subcomplex > component THOC1/HPR1
Identifier: 16.10.1.1.1
Parent bin: RNA processing > messenger ribonucleoparticle (mRNP) export > TREX/THO mRNP trafficking complex > THO subcomplex
